Hopanoid biosynthesis in Maribellus comscasis

Class: Secondary metabolite biosynthesis. Proteins placed by automatic annotation (unreviewed entries).

Other members. Genes: GM418_05460 (A0A6I6JZQ8)
